# Fatty acid degradation - Prunus avium (sweet cherry)
KEGG pathway pavi00071
Organism: Prunus avium (sweet cherry) (Eukaryotes > Plants > Eudicots > Rose family)
Projected from a reference pathway through KEGG orthologs, so not all of it need apply to this organism.
Class: Metabolism > Lipid metabolism

[beta-Oxidation (module M00087, complete in this genome)]
1) Palmitoyl-CoA => trans-Hexadec-2-enoyl-CoA. Palmitoyl-CoA + FAD <=> trans-Hexadec-2-enoyl-CoA + FADH2 (R01279, EC 1.3.3.6, 1.3.8.7). Catalysed by acyl-CoA oxidase: ACX2 (110746359), ACX1 (110766326), 110769142, ACX4 (110770478), 110771494; acyl-CoA dehydrogenase: IBR3 (110750204).
2) trans-Hexadec-2-enoyl-CoA <=> (S)-3-Hydroxyhexadecanoyl-CoA. (S)-3-Hydroxyhexadecanoyl-CoA <=> trans-Hexadec-2-enoyl-CoA + H2O (R04738, EC 4.2.1.17). Catalysed by enoyl-CoA hydratase: ECHIA (110752459); enoyl-CoA hydratase/3-hydroxyacyl-CoA dehydrogenase: MFP2 (110750295), AIM1 (110771278).
3) (S)-3-Hydroxyhexadecanoyl-CoA <=> 3-Oxopalmitoyl-CoA. (S)-3-Hydroxyhexadecanoyl-CoA + NAD+ <=> 3-Oxopalmitoyl-CoA + NADH + H+ (R04737, EC 1.1.1.211, 1.1.1.35). Catalysed by enoyl-CoA hydratase/3-hydroxyacyl-CoA dehydrogenase: MFP2, AIM1.
4) 3-Oxopalmitoyl-CoA <=> Tetradecanoyl-CoA + Acetyl-CoA. Tetradecanoyl-CoA + Acetyl-CoA <=> CoA + 3-Oxopalmitoyl-CoA (R03991, EC 2.3.1.16). Catalysed by acetyl-CoA acyltransferase 1: 110758980, 110774582.
5) Tetradecanoyl-CoA => trans-Tetradec-2-enoyl-CoA. Tetradecanoyl-CoA + FAD <=> trans-Tetradec-2-enoyl-CoA + FADH2 (R03990, EC 1.3.3.6, 1.3.8.7). Catalysed by acyl-CoA oxidase: ACX2, ACX1, 110769142, ACX4, 110771494; acyl-CoA dehydrogenase: IBR3.
6) trans-Tetradec-2-enoyl-CoA <=> (S)-3-Hydroxytetradecanoyl-CoA. (S)-3-Hydroxytetradecanoyl-CoA <=> trans-Tetradec-2-enoyl-CoA + H2O (R04740, EC 4.2.1.17). Catalysed by enoyl-CoA hydratase: ECHIA; enoyl-CoA hydratase/3-hydroxyacyl-CoA dehydrogenase: MFP2, AIM1.
7) (S)-3-Hydroxytetradecanoyl-CoA <=> 3-Oxotetradecanoyl-CoA. (S)-3-Hydroxytetradecanoyl-CoA + NAD+ <=> 3-Oxotetradecanoyl-CoA + NADH (R04739, EC 1.1.1.211, 1.1.1.35). Catalysed by enoyl-CoA hydratase/3-hydroxyacyl-CoA dehydrogenase: MFP2, AIM1.
8) 3-Oxotetradecanoyl-CoA <=> Lauroyl-CoA + Acetyl-CoA. Lauroyl-CoA + Acetyl-CoA <=> CoA + 3-Oxotetradecanoyl-CoA (R03858, EC 2.3.1.16). Catalysed by acetyl-CoA acyltransferase 1: 110758980, 110774582.
9) Lauroyl-CoA => 2-trans-Dodecenoyl-CoA. Lauroyl-CoA + FAD <=> 2-trans-Dodecenoyl-CoA + FADH2 (R03857, EC 1.3.3.6, 1.3.8.7). Catalysed by acyl-CoA oxidase: ACX2, ACX1, 110769142, ACX4, 110771494; acyl-CoA dehydrogenase: IBR3.
10) 2-trans-Dodecenoyl-CoA <=> (S)-3-Hydroxydodecanoyl-CoA. (S)-3-Hydroxydodecanoyl-CoA <=> 2-trans-Dodecenoyl-CoA + H2O (R04170, EC 4.2.1.17). Catalysed by enoyl-CoA hydratase: ECHIA; enoyl-CoA hydratase/3-hydroxyacyl-CoA dehydrogenase: MFP2, AIM1.
11) (S)-3-Hydroxydodecanoyl-CoA <=> 3-Oxododecanoyl-CoA. (S)-3-Hydroxydodecanoyl-CoA + NAD+ <=> 3-Oxododecanoyl-CoA + NADH + H+ (R04741, EC 1.1.1.211, 1.1.1.35). Catalysed by enoyl-CoA hydratase/3-hydroxyacyl-CoA dehydrogenase: MFP2, AIM1.
12) 3-Oxododecanoyl-CoA <=> Decanoyl-CoA + Acetyl-CoA. Decanoyl-CoA + Acetyl-CoA <=> CoA + 3-Oxododecanoyl-CoA (R04742, EC 2.3.1.16). Catalysed by acetyl-CoA acyltransferase 1: 110758980, 110774582.
13) Decanoyl-CoA => trans-Dec-2-enoyl-CoA. Decanoyl-CoA + FAD <=> trans-Dec-2-enoyl-CoA + FADH2 (R04754, EC 1.3.3.6, 1.3.8.7). Catalysed by acyl-CoA oxidase: ACX2, ACX1, 110769142, ACX4, 110771494; acyl-CoA dehydrogenase: IBR3.
14) trans-Dec-2-enoyl-CoA <=> (S)-Hydroxydecanoyl-CoA. (S)-Hydroxydecanoyl-CoA <=> trans-Dec-2-enoyl-CoA + H2O (R04744, EC 4.2.1.17). Catalysed by enoyl-CoA hydratase: ECHIA; enoyl-CoA hydratase/3-hydroxyacyl-CoA dehydrogenase: MFP2, AIM1.
15) (S)-Hydroxydecanoyl-CoA <=> 3-Oxodecanoyl-CoA. (S)-Hydroxydecanoyl-CoA + NAD+ <=> 3-Oxodecanoyl-CoA + NADH + H+ (R04743, EC 1.1.1.211, 1.1.1.35). Catalysed by enoyl-CoA hydratase/3-hydroxyacyl-CoA dehydrogenase: MFP2, AIM1.
16) 3-Oxodecanoyl-CoA <=> Octanoyl-CoA + Acetyl-CoA. Octanoyl-CoA + Acetyl-CoA <=> CoA + 3-Oxodecanoyl-CoA (R03778, EC 2.3.1.16). Catalysed by acetyl-CoA acyltransferase 1: 110758980, 110774582.
17) Octanoyl-CoA => trans-Oct-2-enoyl-CoA. Octanoyl-CoA + FAD <=> trans-Oct-2-enoyl-CoA + FADH2 (R03777, EC 1.3.3.6, 1.3.8.7). Catalysed by acyl-CoA oxidase: ACX2, ACX1, 110769142, ACX4, 110771494; acyl-CoA dehydrogenase: IBR3.
18) trans-Oct-2-enoyl-CoA <=> (S)-3-Hydroxyoctanoyl-CoA. (S)-3-Hydroxyoctanoyl-CoA <=> trans-Oct-2-enoyl-CoA + H2O (R04746, EC 4.2.1.17). Catalysed by enoyl-CoA hydratase: ECHIA; enoyl-CoA hydratase/3-hydroxyacyl-CoA dehydrogenase: MFP2, AIM1.
19) (S)-3-Hydroxyoctanoyl-CoA <=> 3-Oxooctanoyl-CoA. (S)-3-Hydroxyoctanoyl-CoA + NAD+ <=> 3-Oxooctanoyl-CoA + NADH + H+ (R04745, EC 1.1.1.211, 1.1.1.35). Catalysed by enoyl-CoA hydratase/3-hydroxyacyl-CoA dehydrogenase: MFP2, AIM1.
20) 3-Oxooctanoyl-CoA <=> Hexanoyl-CoA + Acetyl-CoA. Hexanoyl-CoA + Acetyl-CoA <=> CoA + 3-Oxooctanoyl-CoA (R04747, EC 2.3.1.16). Catalysed by acetyl-CoA acyltransferase 1: 110758980, 110774582.
21) Hexanoyl-CoA => trans-Hex-2-enoyl-CoA. Hexanoyl-CoA + FAD <=> trans-Hex-2-enoyl-CoA + FADH2 (R04751, EC 1.3.3.6, 1.3.8.7). Catalysed by acyl-CoA oxidase: ACX2, ACX1, 110769142, ACX4, 110771494; acyl-CoA dehydrogenase: IBR3.
22) trans-Hex-2-enoyl-CoA <=> (S)-Hydroxyhexanoyl-CoA. (S)-Hydroxyhexanoyl-CoA <=> trans-Hex-2-enoyl-CoA + H2O (R04749, EC 4.2.1.17). Catalysed by enoyl-CoA hydratase: ECHIA; enoyl-CoA hydratase/3-hydroxyacyl-CoA dehydrogenase: MFP2, AIM1.
23) (S)-Hydroxyhexanoyl-CoA <=> 3-Oxohexanoyl-CoA. (S)-Hydroxyhexanoyl-CoA + NAD+ <=> 3-Oxohexanoyl-CoA + NADH + H+ (R04748, EC 1.1.1.211, 1.1.1.35). Catalysed by enoyl-CoA hydratase/3-hydroxyacyl-CoA dehydrogenase: MFP2, AIM1.
24) 3-Oxohexanoyl-CoA <=> Butanoyl-CoA + Acetyl-CoA. Acetyl-CoA + Butanoyl-CoA <=> CoA + 3-Oxohexanoyl-CoA (R01177, EC 2.3.1.16, 2.3.1.9). Catalysed by acetyl-CoA C-acetyltransferase: 110749972, AACT1 (110768585); acetyl-CoA acyltransferase 1: 110758980, 110774582.
25) Butanoyl-CoA => Crotonoyl-CoA. Butanoyl-CoA + FAD <=> FADH2 + Crotonoyl-CoA (R01175, EC 1.3.3.6, 1.3.8.7). Catalysed by acyl-CoA oxidase: ACX2, ACX1, 110769142, ACX4, 110771494; acyl-CoA dehydrogenase: IBR3.
26) Crotonoyl-CoA <=> (S)-3-Hydroxybutanoyl-CoA. (S)-3-Hydroxybutanoyl-CoA <=> Crotonoyl-CoA + H2O (R03026, EC 4.2.1.17). Catalysed by enoyl-CoA hydratase: ECHIA; enoyl-CoA hydratase/3-hydroxyacyl-CoA dehydrogenase: MFP2, AIM1.
27) (S)-3-Hydroxybutanoyl-CoA <=> Acetoacetyl-CoA. (S)-3-Hydroxybutanoyl-CoA + NAD+ <=> Acetoacetyl-CoA + NADH + H+ (R01975, EC 1.1.1.35). Catalysed by enoyl-CoA hydratase/3-hydroxyacyl-CoA dehydrogenase: MFP2, AIM1.
28) Acetoacetyl-CoA <=> Acetyl-CoA. 2 Acetyl-CoA <=> CoA + Acetoacetyl-CoA (R00238, EC 2.3.1.16, 2.3.1.9). Catalysed by acetyl-CoA C-acetyltransferase: 110749972, AACT1; acetyl-CoA acyltransferase 1: 110758980, 110774582.

[Further reactions]
- Hexadecanoic acid <=> Palmitoyl-CoA. ATP + Hexadecanoic acid + CoA <=> AMP + Palmitoyl-CoA + Diphosphate (R01280, EC 6.2.1.3). Catalysed by long-chain-fatty-acid---CoA ligase: LACS8 (110749946), LACS9 (110750581), 110754781, 110754782, 110755728, 110759650, 110760616, LACS2 (110773637), 110774145, 110774281.
- cis,cis-3,6-Dodecadienoyl-CoA <=> trans,cis-Lauro-2,6-dienoyl-CoA (R04756, EC 5.3.3.8). Catalysed by Delta3-Delta2-enoyl-CoA isomerase: 110751317, ECI1 (110756697).
- Primary alcohol <=> Aldehyde. Primary alcohol + NAD+ <=> Aldehyde + NADH + H+ (R00623, EC 1.1.1.1). Catalysed by alcohol dehydrogenase: 110745784, 110758905; S-(hydroxymethyl)glutathione dehydrogenase / alcohol dehydrogenase: 110746652, HOT5 (110750105), 110758566, 110772060; alcohol dehydrogenase class-P: 110745784, 110758905, 110769688, 110770700, 110770701, 110773415, 110773417, 110773421, 110773422, 110773423, 110774577.
- Aldehyde <=> Fatty acid. Aldehyde + NAD+ + H2O <=> Fatty acid + NADH + H+ (R00631, EC 1.2.1.3). Catalysed by aldehyde dehydrogenase (NAD+): 110750545, 110753220, ALDH3F1 (110757662), ALDH2B4 (110766897), ALDH3I1 (110770067), ALDH22A1 (110771130); aldehyde dehydrogenase family 7 member A1: ALDH7B4 (110749149).
- Fatty acid => omega-Hydroxy fatty acid. Fatty acid + Oxygen + [Reduced NADPH---hemoprotein reductase] <=> omega-Hydroxy fatty acid + [Oxidized NADPH---hemoprotein reductase] + H2O (R01348, EC 1.14.14.80). Catalysed by long-chain fatty acid omega-monooxygenase: 110758705; long-chain fatty acid omega-monooxygenase: CYP704B1 (110751331).

[Modules complete in this genome]
- beta-Oxidation, acyl-CoA synthesis (M00086)
- beta-Oxidation (M00087)
